A KEGG organism pathway
Organism: Passer montanus (Eurasian tree sparrow) (Eukaryotes > Animals > Birds > Passeriformes)
Projected from a reference pathway through KEGG orthologs, so not all of it need apply to this organism.

## Reaction sequence 1
(1) L-Leucine <=> 4-Methyl-2-oxopentanoate. L-Leucine + 2-Oxoglutarate <=> 4-Methyl-2-oxopentanoate + L-Glutamate (R01090, EC 2.6.1.42). Catalysed by branched-chain amino acid aminotransferase: BCAT1 (120497131).
(2) 4-Methyl-2-oxopentanoate + Enzyme N6-(lipoyl)lysine => [Dihydrolipoyllysine-residue (2-methylpropanoyl)transferase] S-(3-methylbutanoyl)dihydrolipoyllysine. 4-Methyl-2-oxopentanoate + Thiamin diphosphate <=> 3-Methyl-1-hydroxybutyl-ThPP + CO2 (R07601, EC 1.2.4.4). Catalysed by 2-oxoisovalerate dehydrogenase E1 component subunit alpha: BCKDHA (120511275); 2-oxoisovalerate dehydrogenase E1 component subunit beta: BCKDHB (120511076). Then: 3-Methyl-1-hydroxybutyl-ThPP + Enzyme N6-(lipoyl)lysine <=> [Dihydrolipoyllysine-residue (2-methylpropanoyl)transferase] S-(3-methylbutanoyl)dihydrolipoyllysine + Thiamin diphosphate (R07602, EC 1.2.4.4). Catalysed by 2-oxoisovalerate dehydrogenase E1 component subunit alpha: BCKDHA; 2-oxoisovalerate dehydrogenase E1 component subunit beta: BCKDHB.
(3) [Dihydrolipoyllysine-residue (2-methylpropanoyl)transferase] S-(3-methylbutanoyl)dihydrolipoyllysine => 3-Methylbutanoyl-CoA + Enzyme N6-(dihydrolipoyl)lysine. 3-Methylbutanoyl-CoA + Enzyme N6-(dihydrolipoyl)lysine <=> CoA + [Dihydrolipoyllysine-residue (2-methylpropanoyl)transferase] S-(3-methylbutanoyl)dihydrolipoyllysine (R04097, EC 2.3.1.168). Catalysed by 2-oxoisovalerate dehydrogenase E2 component (dihydrolipoyl transacylase): DBT (120506409).
(4) Enzyme N6-(dihydrolipoyl)lysine => Enzyme N6-(lipoyl)lysine. Enzyme N6-(dihydrolipoyl)lysine + NAD+ <=> Enzyme N6-(lipoyl)lysine + NADH + H+ (R07618, EC 1.8.1.4). Catalysed by dihydrolipoyl dehydrogenase: DLD (120498127).
(5) From the product of step 3: 3-Methylbutanoyl-CoA => 3-Methylcrotonyl-CoA. 3-Methylbutanoyl-CoA + FAD <=> 3-Methylcrotonyl-CoA + FADH2 (R04095, EC 1.3.8.4, 1.3.8.7). Catalysed by acyl-CoA dehydrogenase: ACADM (120499669), 120503658; isovaleryl-CoA dehydrogenase: IVD (120500958).
(6) 3-Methylcrotonyl-CoA => 3-Methylglutaconyl-CoA. ATP + 3-Methylcrotonyl-CoA + HCO3- <=> ADP + Orthophosphate + 3-Methylglutaconyl-CoA (R04138, EC 6.4.1.4). Catalysed by 3-methylcrotonyl-CoA carboxylase alpha subunit: MCCC1 (120504277); 3-methylcrotonyl-CoA carboxylase beta subunit: 120503226, MCCC2 (120513598).
(7) 3-Methylglutaconyl-CoA <=> (S)-3-Hydroxy-3-methylglutaryl-CoA. (S)-3-Hydroxy-3-methylglutaryl-CoA <=> 3-Methylglutaconyl-CoA + H2O (R02085, EC 4.2.1.18). Catalysed by methylglutaconyl-CoA hydratase: AUH (120509442).
(8) (S)-3-Hydroxy-3-methylglutaryl-CoA => Acetoacetate. (S)-3-Hydroxy-3-methylglutaryl-CoA <=> Acetyl-CoA + Acetoacetate (R01360, EC 4.1.3.4). Catalysed by hydroxymethylglutaryl-CoA lyase: HMGCLL1 (120512198), HMGCL (120513925).

## Reaction sequence 2
(1) Propanoyl-CoA => (S)-Methylmalonyl-CoA. ATP + Propanoyl-CoA + HCO3- <=> ADP + Orthophosphate + (S)-Methylmalonyl-CoA (R01859, EC 6.4.1.3). Catalysed by propionyl-CoA carboxylase alpha subunit: PCCA (120512287); propionyl-CoA carboxylase beta subunit: PCCB (120496434).
(2) (S)-Methylmalonyl-CoA <=> (R)-Methylmalonyl-CoA. (R)-Methylmalonyl-CoA <=> (S)-Methylmalonyl-CoA (R02765, EC 5.1.99.1). Catalysed by methylmalonyl-CoA/ethylmalonyl-CoA epimerase: MCEE (120508977).
(3) (R)-Methylmalonyl-CoA <=> Succinyl-CoA (R00833, EC 5.4.99.2). Catalysed by methylmalonyl-CoA mutase: MMUT (120495981).

## Further reactions
- 3-Methyl-2-oxobutanoic acid + Thiamin diphosphate => 2-Methyl-1-hydroxypropyl-ThPP. 3-Methyl-2-oxobutanoic acid + Thiamin diphosphate <=> 2-Methyl-1-hydroxypropyl-ThPP + CO2 (R07599, EC 1.2.4.4). Catalysed by 2-oxoisovalerate dehydrogenase E1 component subunit alpha: BCKDHA; 2-oxoisovalerate dehydrogenase E1 component subunit beta: BCKDHB.
- 2-Methyl-1-hydroxypropyl-ThPP + Enzyme N6-(lipoyl)lysine <=> [Dihydrolipoyllysine-residue (2-methylpropanoyl)transferase] S-(2-methylpropanoyl)dihydrolipoyllysine + Thiamin diphosphate (R07600, EC 1.2.4.4). Catalysed by 2-oxoisovalerate dehydrogenase E1 component subunit alpha: BCKDHA; 2-oxoisovalerate dehydrogenase E1 component subunit beta: BCKDHB.
- (S)-3-Methyl-2-oxopentanoic acid + Thiamin diphosphate => 2-Methyl-1-hydroxybutyl-ThPP. (S)-3-Methyl-2-oxopentanoic acid + Thiamin diphosphate <=> 2-Methyl-1-hydroxybutyl-ThPP + CO2 (R07603, EC 1.2.4.4). Catalysed by 2-oxoisovalerate dehydrogenase E1 component subunit alpha: BCKDHA; 2-oxoisovalerate dehydrogenase E1 component subunit beta: BCKDHB.
- Enzyme N6-(lipoyl)lysine + 2-Methyl-1-hydroxybutyl-ThPP => [Dihydrolipoyllysine-residue (2-methylpropanoyl)transferase] S-(2-methylbutanoyl)dihydrolipoyllysine + Thiamin diphosphate. 2-Methyl-1-hydroxybutyl-ThPP + Enzyme N6-(lipoyl)lysine <=> [Dihydrolipoyllysine-residue (2-methylpropanoyl)transferase] S-(2-methylbutanoyl)dihydrolipoyllysine + Thiamin diphosphate (R07604, EC 1.2.4.4). Catalysed by 2-oxoisovalerate dehydrogenase E1 component subunit alpha: BCKDHA; 2-oxoisovalerate dehydrogenase E1 component subunit beta: BCKDHB.
- [Dihydrolipoyllysine-residue (2-methylpropanoyl)transferase] S-(2-methylbutanoyl)dihydrolipoyllysine => (S)-2-Methylbutanoyl-CoA + Enzyme N6-(dihydrolipoyl)lysine. (S)-2-Methylbutanoyl-CoA + Enzyme N6-(dihydrolipoyl)lysine <=> CoA + [Dihydrolipoyllysine-residue (2-methylpropanoyl)transferase] S-(2-methylbutanoyl)dihydrolipoyllysine (R03174, EC 2.3.1.168). Catalysed by 2-oxoisovalerate dehydrogenase E2 component (dihydrolipoyl transacylase): DBT.
- (S)-2-Methylbutanoyl-CoA => 2-Methylbut-2-enoyl-CoA. (S)-2-Methylbutanoyl-CoA + Acceptor <=> 2-Methylbut-2-enoyl-CoA + Reduced acceptor (R03172, EC 1.3.8.1, 1.3.8.5, 1.3.8.7). Catalysed by butyryl-CoA dehydrogenase: ACADS (120510359); acyl-CoA dehydrogenase: ACADM, 120503658; short-chain 2-methylacyl-CoA dehydrogenase: ACADSB (120500006).
- 2-Methylbut-2-enoyl-CoA => (2S,3S)-3-Hydroxy-2-methylbutanoyl-CoA. (2S,3S)-3-Hydroxy-2-methylbutanoyl-CoA <=> 2-Methylbut-2-enoyl-CoA + H2O (R04204, EC 4.2.1.17). Catalysed by enoyl-CoA hydratase: ECHS1 (120499707); enoyl-CoA hydratase / 3-hydroxyacyl-CoA dehydrogenase / 3,2-trans-enoyl-CoA isomerase: EHHADH (120496450); enoyl-CoA hydratase / long-chain 3-hydroxyacyl-CoA dehydrogenase: HADHA (120502645).
- (2S,3S)-3-Hydroxy-2-methylbutanoyl-CoA <=> 2-Methylacetoacetyl-CoA. (2S,3S)-3-Hydroxy-2-methylbutanoyl-CoA + NAD+ <=> 2-Methylacetoacetyl-CoA + NADH + H+ (R04203, EC 1.1.1.178, 1.1.1.35). Catalysed by 3-hydroxyacyl-CoA dehydrogenase: HADH (120502825); enoyl-CoA hydratase / 3-hydroxyacyl-CoA dehydrogenase / 3,2-trans-enoyl-CoA isomerase: EHHADH; 3-hydroxyacyl-CoA dehydrogenase / 3-hydroxy-2-methylbutyryl-CoA dehydrogenase: HSD17B10 (120503076).
- 2-Methylacetoacetyl-CoA => Propanoyl-CoA + Acetyl-CoA. Propanoyl-CoA + Acetyl-CoA <=> CoA + 2-Methylacetoacetyl-CoA (R00927, EC 2.3.1.16). Catalysed by acetyl-CoA acyltransferase 2: ACAA2 (120513688); acetyl-CoA acyltransferase: HADHB (120502646); acetyl-CoA acyltransferase 1: ACAA1 (120510570).
- Acetyl-CoA <=> Acetoacetyl-CoA. 2 Acetyl-CoA <=> CoA + Acetoacetyl-CoA (R00238, EC 2.3.1.16, 2.3.1.9). Catalysed by acetyl-CoA C-acetyltransferase: ACAT2 (120501362), ACAT1 (120506607); acetyl-CoA acyltransferase 2: ACAA2; acetyl-CoA acyltransferase: HADHB; acetyl-CoA acyltransferase 1: ACAA1.
- Acetyl-CoA + Acetoacetyl-CoA => (S)-3-Hydroxy-3-methylglutaryl-CoA. (S)-3-Hydroxy-3-methylglutaryl-CoA + CoA <=> Acetyl-CoA + H2O + Acetoacetyl-CoA (R01978, EC 2.3.3.10). Catalysed by hydroxymethylglutaryl-CoA synthase: HMGCS2 (120497599), HMGCS1 (120502365).
- [Dihydrolipoyllysine-residue (2-methylpropanoyl)transferase] S-(2-methylpropanoyl)dihydrolipoyllysine => 2-Methylpropanoyl-CoA + Enzyme N6-(dihydrolipoyl)lysine. 2-Methylpropanoyl-CoA + Enzyme N6-(dihydrolipoyl)lysine <=> CoA + [Dihydrolipoyllysine-residue (2-methylpropanoyl)transferase] S-(2-methylpropanoyl)dihydrolipoyllysine (R02662, EC 2.3.1.168). Catalysed by 2-oxoisovalerate dehydrogenase E2 component (dihydrolipoyl transacylase): DBT.
- 2-Methylpropanoyl-CoA => 2-Methylprop-2-enoyl-CoA. 2-Methylpropanoyl-CoA + Acceptor <=> 2-Methylprop-2-enoyl-CoA + Reduced acceptor (R02661, EC 1.3.8.1, 1.3.8.5, 1.3.8.7, 1.3.99.-). Catalysed by butyryl-CoA dehydrogenase: ACADS; acyl-CoA dehydrogenase: ACADM, 120503658; short-chain 2-methylacyl-CoA dehydrogenase: ACADSB; isobutyryl-CoA dehydrogenase: ACAD8 (120508305).
- 2-Methylprop-2-enoyl-CoA => (S)-3-Hydroxyisobutyryl-CoA. 2-Methylprop-2-enoyl-CoA + H2O <=> (S)-3-Hydroxyisobutyryl-CoA (R04224, EC 4.2.1.17). Catalysed by enoyl-CoA hydratase: ECHS1; enoyl-CoA hydratase / 3-hydroxyacyl-CoA dehydrogenase / 3,2-trans-enoyl-CoA isomerase: EHHADH; enoyl-CoA hydratase / long-chain 3-hydroxyacyl-CoA dehydrogenase: HADHA.
- (S)-3-Hydroxyisobutyryl-CoA => (S)-3-Hydroxyisobutyrate. (S)-3-Hydroxyisobutyryl-CoA + H2O <=> CoA + (S)-3-Hydroxyisobutyrate (R05064, EC 3.1.2.4). Catalysed by 3-hydroxyisobutyryl-CoA hydrolase: HIBCH (120511526).
- (S)-3-Hydroxyisobutyrate <=> (S)-Methylmalonate semialdehyde. (S)-3-Hydroxyisobutyrate + NAD+ <=> (S)-Methylmalonate semialdehyde + NADH + H+ (R05066, EC 1.1.1.31). Catalysed by 3-hydroxyisobutyrate dehydrogenase: HIBADH (120503127).
- (S)-Methylmalonate semialdehyde => Methylmalonate. (S)-Methylmalonate semialdehyde + NAD+ + H2O <=> Methylmalonate + NADH + H+ (R03869, EC 1.2.1.3). Catalysed by aldehyde dehydrogenase (NAD+): 120507694, ALDH3A2 (120507706), ALDH2 (120509795); aldehyde dehydrogenase family 9 member A1: ALDH9A1 (120512203); aldehyde dehydrogenase family 7 member A1: ALDH7A1 (120513570).
- Methylmalonate => (R)-Methylmalonyl-CoA. Methylmalonate + CoA + ATP <=> (R)-Methylmalonyl-CoA + AMP + Diphosphate (R03383, EC 6.2.1.-). Catalysed by malonyl-CoA/methylmalonyl-CoA synthetase: ACSF3 (120496217).
- (S)-Methylmalonate semialdehyde => Methylmalonate. Methylmalonate + Hydrogen peroxide <=> (S)-Methylmalonate semialdehyde + Oxygen + H2O (R03871, EC 1.2.3.1). Catalysed by aldehyde oxidase: AOX1 (120496991).
- 3-Methylcrotonyl-CoA <=> 3-Hydroxyisovaleryl-CoA. 3-Hydroxyisovaleryl-CoA <=> 3-Methylcrotonyl-CoA + H2O (R04137, EC 4.2.1.17). Catalysed by enoyl-CoA hydratase: ECHS1; enoyl-CoA hydratase / 3-hydroxyacyl-CoA dehydrogenase / 3,2-trans-enoyl-CoA isomerase: EHHADH; enoyl-CoA hydratase / long-chain 3-hydroxyacyl-CoA dehydrogenase: HADHA.
- Acetoacetate <=> Acetoacetyl-CoA. Succinyl-CoA + Acetoacetate <=> Succinate + Acetoacetyl-CoA (R00410, EC 2.8.3.5). Catalysed by 3-oxoacid CoA-transferase: OXCT1 (120502466).
- Acetoacetate => Acetoacetyl-CoA. ATP + Acetoacetate + CoA <=> AMP + Diphosphate + Acetoacetyl-CoA (R01357, EC 6.2.1.16). Catalysed by acetoacetyl-CoA synthetase: AACS (120509710).
- L-Valine <=> 3-Methyl-2-oxobutanoic acid. L-Valine + 2-Oxoglutarate <=> 3-Methyl-2-oxobutanoic acid + L-Glutamate (R01214, EC 2.6.1.42). Catalysed by branched-chain amino acid aminotransferase: BCAT1.
- (R)-3-Amino-2-methylpropanoate <=> 2-Methyl-3-oxopropanoate. (R)-3-Amino-2-methylpropanoate + Pyruvate <=> 2-Methyl-3-oxopropanoate + L-Alanine (R02050, EC 2.6.1.40). Catalysed by alanine-glyoxylate transaminase / (R)-3-amino-2-methylpropionate-pyruvate transaminase: AGXT2 (120502503).
- 2-Methyl-3-oxopropanoate => Propanoyl-CoA. 2-Methyl-3-oxopropanoate + CoA + NAD+ <=> Propanoyl-CoA + CO2 + NADH + H+ (R00922, EC 1.2.1.27). Catalysed by malonate-semialdehyde dehydrogenase (acetylating) / methylmalonate-semialdehyde dehydrogenase: ALDH6A1 (120500212).
- L-Isoleucine => (S)-3-Methyl-2-oxopentanoic acid. L-Isoleucine + H2O + Oxygen <=> (S)-3-Methyl-2-oxopentanoic acid + Ammonia + Hydrogen peroxide (R02197, EC 1.4.3.2). Catalysed by L-amino-acid oxidase: IL4I1 (120503973).
- L-Isoleucine <=> (S)-3-Methyl-2-oxopentanoic acid. L-Isoleucine + 2-Oxoglutarate <=> (S)-3-Methyl-2-oxopentanoic acid + L-Glutamate (R02199, EC 2.6.1.42). Catalysed by branched-chain amino acid aminotransferase: BCAT1.
- L-3-Aminoisobutanoate <=> (S)-Methylmalonate semialdehyde. L-3-Aminoisobutanoate + 2-Oxoglutarate <=> (S)-Methylmalonate semialdehyde + L-Glutamate (R04188, EC 2.6.1.22). Catalysed by 4-aminobutyrate aminotransferase / (S)-3-amino-2-methylpropionate transaminase: ABAT (120513018).

The pathway described above: Valine, leucine and isoleucine degradation - Passer montanus (Eurasian tree sparrow)
KEGG pathway pmoa00280
Class: Metabolism > Amino acid metabolism

## Modules complete in this genome
- Leucine degradation, leucine => acetoacetate + acetyl-CoA (M00036)
- Propanoyl-CoA metabolism, propanoyl-CoA => succinyl-CoA (M00741)
